Fe-Mo cofactor biosynthesis in Niveibacterium umoris

Class: Cofactor biosynthesis. Proteins placed by automatic annotation (unreviewed entries).

Other members. Genes: GGR36_001083 (A0A840BF36), GGR36_001061 (A0A840BGF6), GGR36_001062 (A0A840BHK9)
